MapMan bin: Protein biosynthesis > ribosome biogenesis > large ribosomal subunit (LSU) > LSU proteome > component RPL12
Species: Chara braunii
Database: MapMan bin assignment (PLAZA 5.0)
Identifier: 17.1.2.1.12
Parent bin: Protein biosynthesis > ribosome biogenesis > large ribosomal subunit (LSU) > LSU proteome

Genes assigned to this bin (1):
- CBR_g25861
